RNA processing > mRNA silencing > miRNA pathway > pri-miRNA recruitment factor (STV1)
Olea europaea, MapMan bin assignment (PLAZA 5.0)

Identifier: 16.9.2.3
Parent bin: RNA processing > mRNA silencing > miRNA pathway

Genes assigned to this bin (4):
Oeu062741.1, Oeu028569.1, Oeu011672.1, Oeu037533.1
